Organism: Micromonospora wenchangensis. Proteins placed by automatic annotation (unreviewed entries).

Member: D-glycero-beta-D-manno-heptose 1-phosphate adenylyltransferase (EC 2.7.7.70). Genes: B5D80_09805 (A0A246RPC1)
  D-glycero-beta-D-manno-heptose 1-phosphate + ATP + H(+) = ADP-D-glycero-beta-D-manno-heptose + diphosphate [RHEA:27465]
Other members. Genes: B5D80_12760 (A0A246RPI1)

Pathway: LPS core biosynthesis (bacterial outer membrane biogenesis) in Micromonospora wenchangensis.
